MapMan bin: Lipid metabolism > glycerolipid biosynthesis > diacylglycerol
Species: Coffea canephora
Database: MapMan bin assignment (PLAZA 5.0)
Identifier: 5.2.2
Parent bin: Lipid metabolism > glycerolipid biosynthesis
Child terms with annotated genes: Lipid metabolism > glycerolipid biosynthesis > diacylglycerol > phosphatidate phosphatase (LPP-alpha) (4); Lipid metabolism > glycerolipid biosynthesis > diacylglycerol > phosphatidate phosphatase (LPP-beta) (1); Lipid metabolism > glycerolipid biosynthesis > diacylglycerol > phosphatidate phosphatase (LPP-gamma) (1); Lipid metabolism > glycerolipid biosynthesis > diacylglycerol > phosphatidate phosphatase (LPP-epsilon) (1)

Lipid metabolism > glycerolipid biosynthesis > diacylglycerol > phosphatidate phosphatase (LPP-alpha) (4):
Cc11_g09590, Cc04_g06800, Cc11_g09600, Cc07_g08510

Lipid metabolism > glycerolipid biosynthesis > diacylglycerol > phosphatidate phosphatase (LPP-beta) (1):
- Cc08_g12820

Lipid metabolism > glycerolipid biosynthesis > diacylglycerol > phosphatidate phosphatase (LPP-gamma) (1):
Cc06_g03660

Lipid metabolism > glycerolipid biosynthesis > diacylglycerol > phosphatidate phosphatase (LPP-epsilon) (1):
- Cc07_g09870
